Organism: Tepidibacter formicigenes DSM 15518. Proteins placed by automatic annotation (unreviewed entries).

Member: glucosamine-1-phosphate N-acetyltransferase (EC 2.3.1.157); UDP-N-acetylglucosamine diphosphorylase (EC 2.7.7.23). Genes: glmU (SAMN02744037_01349, A0A1M6NS43)
  alpha-D-glucosamine 1-phosphate + acetyl-CoA = N-acetyl-alpha-D-glucosamine 1-phosphate + CoA + H(+) [RHEA:13725]
  N-acetyl-alpha-D-glucosamine 1-phosphate + UTP + H(+) = UDP-N-acetyl-alpha-D-glucosamine + diphosphate [RHEA:13509]

Pathway: LPS lipid A biosynthesis (bacterial outer membrane biogenesis) in Tepidibacter formicigenes DSM 15518.
